Transport, Outer Membrane in Methylosarcina lacus LW14
Subsystem of EMBL GEMs Methylosarcina lacus LW14, a genome-scale metabolic model of Methylosarcina lacus LW14. It holds 27 reactions and 14 genes.
The model file names no subsystems; reactions are grouped by the subsystem or pathway that their identifiers have in BiGG, VMH, KEGG or MetaCyc, so a group may be only a fragment of its pathway.

- 3,4-Dihydroxybenzoate [extracellular space] ⇌ 3,4-Dihydroxybenzoate [periplasm]. 3,4DHBZt2, no gene assigned.
- 4-Hydroxybenzaldehyde [extracellular space] ⇌ 4-Hydroxybenzaldehyde [periplasm]. 4-hydroxybenzaldehyde transport via diffusion (extracellular to periplasm), encoded by WP_024298535.1 or WP_084480086.1.
- Arsenate [extracellular space] ⇌ Arsenate [periplasm]. Arsenate transporter (extracellular to periplasm), encoded by WP_024298535.1 or WP_084480086.1.
- Butanol [extracellular space] ⇌ Butanol [periplasm]. Butanol transport via diffusion (extracellular to periplasm), encoded by WP_024298535.1 or WP_084480086.1.
- Benzaldehyde [periplasm] ⇌ Benzaldehyde [extracellular space]. Benzaldehyde transport via diffusion (Extra-organism to periplasm), encoded by WP_024298535.1 or WP_084480086.1.
- Benzoate [extracellular space] ⇌ Benzoate [periplasm]. Benzoate transport via diffusion (extracellular to periplasm), encoded by WP_024298535.1 or WP_084480086.1.
- Choline sulfate [extracellular space] ⇌ Choline sulfate [periplasm]. CHOLS LPAREN ex RPAREN, encoded by WP_024300090.1.
- Chromate [extracellular space] ⇌ Chromate [periplasm]. Cromate transport via diffusion (extracellular to periplasm), encoded by WP_024298535.1 or WP_084480086.1.
- Dodecanoate (n-C12:0) [extracellular space] → Dodecanoate (n-C12:0) [periplasm]. Fatty acid (dodecanoate) transport via facilitated irreversible diffusion (extracellular to periplasm), encoded by WP_024299930.1.
- Fe-enterobactin [extracellular space] + H+ [periplasm] → H+ [cytosol] + Fe-enterobactin [periplasm]. Fe-enterobactin transport via ton system (extracellular), no gene assigned.
- Guanine [extracellular space] ⇌ Guanine [periplasm]. Guanine transport via diffusion (extracellular to periplasm), encoded by WP_024298535.1 or WP_084480086.1.
- Hexadecanoate (n-C16:0) [extracellular space] → Hexadecanoate (n-C16:0) [periplasm]. Hexadecanoate transport via facilitated irreversible diffusion (extracellular to periplasm), encoded by WP_024299930.1.
- Hexadecenoate (n-C16:1) [extracellular space] → Hexadecenoate (n-C16:1) [periplasm]. Hexadecenoate transport via facilitated irreversible diffusion (extracellular to periplasm), encoded by WP_024299930.1.
- 4-Hydroxyphenylacetate [extracellular space] ⇌ 4-Hydroxyphenylacetate [periplasm]. 4-hydroxyphenylacetate transport via diffusion (extracellular to periplasm), no gene assigned.
- KDO(2)-lipid IV(A) [periplasm] → KDO(2)-lipid IV(A) [extracellular space]. KDO(2)-lipid IV A transport via vector (periplasm to extracellular), no gene assigned.
- Nitrogen [extracellular space] ⇌ Nitrogen [periplasm]. Nitrogen exchange, diffusion (extra-organism to periplasm), encoded by WP_024298535.1 or WP_084480086.1.
- Octadecanoate (n-C18:0) [extracellular space] → Octadecanoate (n-C18:0) [periplasm]. Octadecanoate transport via facilitated irreversible diffusion (extracellular to periplasm), encoded by WP_024299930.1.
- Octadecenoate (n-C18:1) [extracellular space] → Octadecenoate (n-C18:1) [periplasm]. Octadecenoate (n-C18:1) transport via facilitated irreversible diffusion (extracellular to periplasm), encoded by WP_024299930.1.
- H+ [periplasm] + Salmochelin-S4-Fe-III [extracellular space] → H+ [cytosol] + Salmochelin-S4-Fe-III [periplasm]. Salmochelin S4 Fe III transport via ton system extracellular, encoded by (WP_024297343.1 and WP_024298180.1 and WP_024298182.1 and WP_029646540.1) or (WP_024297343.1 and WP_024298180.1 and WP_024298182.1 and WP_084480092.1) or (WP_024297343.1 and WP_024298182.1 and WP_024299605.1 and WP_029646540.1).
- Toluene [extracellular space] ⇌ Toluene [periplasm]. Toluene  outer membrane porin transport, encoded by WP_024298535.1 or WP_084480086.1.
- Tetradecanoate (n-C14:0) [extracellular space] → Tetradecanoate (n-C14:0) [periplasm]. Tetradecanoate transport via facilitated irreversible diffusion (extracellular to periplasm), encoded by WP_024299930.1.
- Tetradecenoate (n-C14:1) [extracellular space] → Tetradecenoate (n-C14:1) [periplasm]. Tetradecenoate transport via facilitated irreversible diffusion (extracellular to periplasm), encoded by WP_024299930.1.
- Vanillate [extracellular space] ⇌ Vanillate [periplasm]. Vanillate transport via diffusion  extracellular to periplasm, no gene assigned.
- Novobiocin [extracellular space] ⇌ Novobiocin [periplasm]. Novobiocin transport via diffusion (extracellular to periplasm), spontaneous (no gene).
- H+ [periplasm] + Novobiocin [periplasm] → H+ [cytosol] + Novobiocin [extracellular space]. Novobiocin transport via TolC system, encoded by (WP_024297425.1 and WP_024299273.1 and WP_024299274.1) or (WP_024297425.1 and WP_024299273.1 and WP_024299814.1).
- Rifampin [extracellular space] ⇌ Rifampin [periplasm]. Rifampin transport via diffusion (extracellular to periplasm), spontaneous (no gene).
- H+ [periplasm] + Rifampin [periplasm] → H+ [cytosol] + Rifampin [extracellular space]. Rifampin transport via TolC system, encoded by (WP_024297425.1 and WP_024299273.1 and WP_024299274.1) or (WP_024297425.1 and WP_024299273.1 and WP_024299814.1).